Organism: Zea mays
Source: MapMan bin assignment (PLAZA 5.0)

Genes assigned to this bin (5):
LOC103634695, LOC100276114, LOC100193888, LOC103649954, LOC100381576

MapMan bin: RNA biosynthesis > transcriptional regulation > transcriptional repression > transcriptional co-repressor (TPL/TPR)
Identifier: 15.5.51.1
Parent bin: RNA biosynthesis > transcriptional regulation > transcriptional repression
